Gut microbiome atlas model msp_0862: Glycine, serine and threonine metabolism
Organism: unclassified Muribaculaceae (metagenomic species pangenome msp_0862)
18 reactions.
The model file names no subsystems; reactions are grouped by the subsystem or pathway that their identifiers have in BiGG, VMH, KEGG or MetaCyc, so a group may be only a fragment of its pathway.

1. ATP:L-aspartate 4-phosphotransferase (rxn00337), EC 2.7.2.4
   ATP + L-Aspartate + H+ ⇌ ADP + 4-Phospho-L-aspartate  (cytosol)

2. L-Aspartate-4-semialdehyde:NADP+ oxidoreductase (phosphorylating) (rxn01643), EC 1.2.1.11
   NADP + Phosphate + L-Aspartate4-semialdehyde ⇌ NADPH + 4-Phospho-L-aspartate  (cytosol)

3. L-O-Phosphoserine phosphohydrolase (rxn00420), EC 3.1.3.3
   H2O + phosphoserine → Phosphate + L-Serine + H+  (cytosol)

4. L-serine ammonia-lyase (rxn00165), EC 4.2.1.13, 4.3.1.15, 4.3.1.17, 4.3.1.19
   L-Serine → NH3 + Pyruvate  (cytosol)

5. L-Serine:glyoxylate aminotransferase (rxn00424), EC 2.6.1.45
   Glyoxalate + L-Serine ⇌ Glycine + Hydroxypyruvate  (cytosol)

6. 5,10-Methylenetetrahydrofolate:glycine hydroxymethyltransferase (rxn00692), EC 2.1.2.1
   H2O + Glycine + 5-10-Methylenetetrahydrofolate ⇌ L-Serine + Tetrahydrofolate  (cytosol)

7. L-Serine hydro-lyase (adding indoleglycerol-phosphate) (rxn01964), EC 4.2.1.20
   L-Serine + Indoleglycerol phosphate → H2O + L-Tryptophan + Glyceraldehyde3-phosphate  (cytosol)

8. CDPdiacylglycerol:L-serine 3-O-phosphatidyltransferase (rxn06044), EC 2.7.8.8
   L-Serine + CDP-diacylglycerol → CMP + H+ + ps_BS  (cytosol)

9. D-Glycerate:NADP+ 2-oxidoreductase (rxn01011), EC 1.1.1.26, 1.1.1.29, 1.1.1.81
   NADH + H+ + Hydroxypyruvate → NAD + Glycerate  (cytosol)

10. O-Phospho-L-homoserine phospho-lyase (adding water) (rxn01069), EC 4.2.3.1, 4.2.99.2
   H2O + O-Phospho-L-homoserine → Phosphate + H+ + L-Threonine  (cytosol)

11. L-threonine ammonia-lyase (rxn00737), EC 4.3.1.19
   L-Threonine → NH3 + 2-Oxobutyrate  (cytosol)

12. L-Homoserine:NAD+ oxidoreductase (rxn01301), EC 1.1.1.3
   NADH + H+ + L-Aspartate4-semialdehyde → NAD + L-Homoserine  (cytosol)

13. L-Homoserine:NADP+ oxidoreductase (rxn01302), EC 1.1.1.3
   NADPH + H+ + L-Aspartate4-semialdehyde → NADP + L-Homoserine  (cytosol)

14. dihydrolipoylprotein:NAD+ oxidoreductase (rxn06493), EC 1.8.1.4
   NAD + Dihydrolipolprotein ⇌ NADH + H+ + Lipoylprotein  (cytosol)

15. 3-Phospho-D-glycerate:NAD+ 2-oxidoreductase (rxn01101), EC 1.1.1.95
   NADH + H+ + 3-Phosphonooxypyruvate → NAD + 3-Phosphoglycerate  (cytosol)

16. 3-Phosphoserine:2-oxoglutarate aminotransferase (rxn02914), EC 2.6.1.52
   2-Oxoglutarate + phosphoserine ⇌ L-Glutamate + 3-Phosphonooxypyruvate  (cytosol)

17. L-2,4-diaminobutyrate:2-oxoglutarate 4-aminotransferase (rxn04786), EC 2.6.1.76
   L-Glutamate + L-Aspartate4-semialdehyde ⇌ 2-Oxoglutarate + L-2,4-Diaminobutyrate  (cytosol)

18. L-2,4-diaminobutanoate carboxy-lyase (rxn07465), EC 4.1.1.86
   H+ + L-2,4-Diaminobutyrate → CO2 + 1,3-Propanediamine  (cytosol)